Organism: Cupriavidus agavae. Proteins placed by automatic annotation (unreviewed entries).

Sub-pathway: GDP-L-fucose from GDP-alpha-D-mannose
Step 2 of 2: GDP-L-fucose synthase (EC 1.1.1.271). Genes: fcl (EV147_4353, A0A4Q7RF82)
  GDP-beta-L-fucose + NADP(+) = GDP-4-dehydro-alpha-D-rhamnose + NADPH + H(+) [RHEA:18885]

Pathway: GDP-L-fucose biosynthesis via de novo pathway (nucleotide-sugar biosynthesis) in Cupriavidus agavae.
